Pyruvate fermentation in Clostridium thermobutyricum

Class: Fermentation. Proteins placed by automatic annotation (unreviewed entries).

Sub-pathway: formate from pyruvate
Step 1 of 1: formate C-acetyltransferase (EC 2.3.1.54). Genes: HMPREF1092_00672 (N9WKS2)
  formate + acetyl-CoA = pyruvate + CoA [RHEA:11844]
